Protein lipoylation via endogenous pathway in Roseibium alexandrii DFL-11

Class: Protein modification. Proteins placed by automatic annotation (unreviewed entries).

Sub-pathway: protein N(6)-(lipoyl)lysine from octanoyl-[acyl-carrier-protein]
Step 1 of 2: lipoyl(octanoyl) transferase (EC 2.3.1.181). Genes: lipB (SADFL11_3710, A0A5E8H533)
  octanoyl-[ACP] + L-lysyl-[protein] = N(6)-octanoyl-L-lysyl-[protein] + holo-[ACP] + H(+) [RHEA:17665]
Step 2 of 2: lipoyl synthase (EC 2.8.1.8). Genes: lipA (SADFL11_3778, A0A5E8H597)
  [[Fe-S] cluster scaffold protein carrying a second [4Fe-4S](2+) cluster] + N(6)-octanoyl-L-lysyl-[protein] + 2 oxidized [2Fe-2S]-[ferredoxin] + 2 S-adenosyl-L-methionine + 4 H(+) = [[Fe-S] cluster scaffold protein] + N(6)-[(R)-dihydrolipoyl]-L-lysyl-[protein] + 4 Fe(3+) + 2 hydrogen sulfide + 2 5'-deoxyadenosine + 2 L-methionine + 2 reduced [2Fe-2S]-[ferredoxin] [RHEA:16585]
